GDP-alpha-D-mannose biosynthesis in Lepisosteus oculatus

Class: Nucleotide-sugar biosynthesis. Proteins placed by automatic annotation (unreviewed entries).

Sub-pathway: alpha-D-mannose 1-phosphate from D-fructose 6-phosphate
Step 1 of 2: mannose-6-phosphate isomerase (EC 5.3.1.8). Genes: ENSLOCG00000014939.1 (W5NCN5)
  D-mannose 6-phosphate = D-fructose 6-phosphate [RHEA:12356]
Step 2 of 2: phosphomannomutase (EC 5.4.2.8). Genes: ENSLOCG00000006565.1 (W5MHS2), ENSLOCG00000011637.1 (W5N0Z1)
  alpha-D-mannose 1-phosphate = D-mannose 6-phosphate [RHEA:11140]

Not placed at a step:
Other members. Genes: ENSLOCG00000013363.1 (W5N768)
